L-lysine biosynthesis via DAP pathway in Heliobacterium mobile

Class: Amino-acid biosynthesis. Proteins placed by automatic annotation (unreviewed entries).

Sub-pathway: (S)-tetrahydrodipicolinate from L-aspartate
Step 1 of 4: aspartate kinase (EC 2.7.2.4). Genes: GJ688_00455 (A0A6I3SAK0), dapG (GJ688_16165, A0A6I3SN80)
  L-aspartate + ATP = 4-phospho-L-aspartate + ADP [RHEA:23776]
Step 2 of 4: aspartate-semialdehyde dehydrogenase (EC 1.2.1.11). Genes: asd (GJ688_16160, Q8GE46)
  L-aspartate 4-semialdehyde + phosphate + NADP(+) = 4-phospho-L-aspartate + NADPH + H(+) [RHEA:24284]
Step 3 of 4: 4-hydroxy-tetrahydrodipicolinate synthase (EC 4.3.3.7). Genes: dapA (GJ688_16170, A0A6I3SN86)
  L-aspartate 4-semialdehyde + pyruvate = (2S,4S)-4-hydroxy-2,3,4,5-tetrahydrodipicolinate + H2O + H(+) [RHEA:34171]
Step 4 of 4: 4-hydroxy-tetrahydrodipicolinate reductase (EC 1.17.1.8). Genes: dapB (GJ688_16145, A0A6I3SNJ7)
  (S)-2,3,4,5-tetrahydrodipicolinate + NADP(+) + H2O = (2S,4S)-4-hydroxy-2,3,4,5-tetrahydrodipicolinate + NADPH + H(+) [RHEA:35331]
  (S)-2,3,4,5-tetrahydrodipicolinate + NAD(+) + H2O = (2S,4S)-4-hydroxy-2,3,4,5-tetrahydrodipicolinate + NADH + H(+) [RHEA:35323]

Sub-pathway: LL-2,6-diaminopimelate from (S)-tetrahydrodipicolinate (aminotransferase route)
Step 1 of 1: LL-diaminopimelate aminotransferase (EC 2.6.1.83). Genes: dapL (GJ688_19035, A0A6I3SRL7)
  (2S,6S)-2,6-diaminopimelate + 2-oxoglutarate = (S)-2,3,4,5-tetrahydrodipicolinate + L-glutamate + H2O + H(+) [RHEA:23988]

Sub-pathway: DL-2,6-diaminopimelate from LL-2,6-diaminopimelate
Step 1 of 1: diaminopimelate epimerase (EC 5.1.1.7). Genes: dapF (GJ688_01345, A0A6I3SG19)
  (2S,6S)-2,6-diaminopimelate = meso-2,6-diaminopimelate [RHEA:15393]

Sub-pathway: L-lysine from DL-2,6-diaminopimelate
Step 1 of 1: diaminopimelate decarboxylase (EC 4.1.1.20). Genes: lysA (GJ688_00185, A0A6I3SBC8)
  meso-2,6-diaminopimelate + H(+) = L-lysine + CO2 [RHEA:15101]
